Pathway: Butanoate metabolism - Scylla paramamosain (green mud crab)
KEGG pathway sprm00650
Organism: Scylla paramamosain (green mud crab) (Eukaryotes > Animals > other Arthropods > Crustaceans)
The steps and any description are KEGG's general ones. This genome's genes are matched to them by orthology.
Only part of this genome's gene assignments is listed here.
Class: Metabolism > Carbohydrate metabolism

GABA (gamma-Aminobutyrate) shunt (module M00027, partly present)
1. L-Glutamate => 4-Aminobutanoate. L-Glutamate <=> 4-Aminobutanoate + CO2 (R00261, EC 4.1.1.15). Catalysed by glutamate decarboxylase: Gad1 (135105270).
2. 4-Aminobutanoate <=> Succinate semialdehyde. 4-Aminobutanoate + 2-Oxoglutarate <=> Succinate semialdehyde + L-Glutamate (R01648, EC 2.6.1.19). Catalysed by 4-aminobutyrate aminotransferase / (S)-3-amino-2-methylpropionate transaminase: Gabat (135095434).
3. Succinate semialdehyde => Succinate. Reaction R00713 or R00714.

Further reactions
  Acetoacetyl-CoA + Acetyl-CoA => (S)-3-Hydroxy-3-methylglutaryl-CoA. (S)-3-Hydroxy-3-methylglutaryl-CoA + CoA <=> Acetyl-CoA + H2O + Acetoacetyl-CoA (R01978, EC 2.3.3.10). Catalysed by hydroxymethylglutaryl-CoA synthase: 135107527.
  (S)-3-Hydroxy-3-methylglutaryl-CoA => Acetoacetate + Acetyl-CoA. (S)-3-Hydroxy-3-methylglutaryl-CoA <=> Acetyl-CoA + Acetoacetate (R01360, EC 4.1.3.4). Catalysed by hydroxymethylglutaryl-CoA lyase: 135102867.
  Acetoacetate <=> Acetoacetyl-CoA. Succinyl-CoA + Acetoacetate <=> Succinate + Acetoacetyl-CoA (R00410, EC 2.8.3.5). Catalysed by 3-oxoacid CoA-transferase: SCOT (135109925).
  Acetoacetate => Acetoacetyl-CoA. ATP + Acetoacetate + CoA <=> AMP + Diphosphate + Acetoacetyl-CoA (R01357, EC 6.2.1.16). Catalysed by acetoacetyl-CoA synthetase: 135109154.
  Butanoyl-CoA => Crotonoyl-CoA. Butanoyl-CoA + FAD <=> FADH2 + Crotonoyl-CoA (R01175, EC 1.3.8.1). Catalysed by butyryl-CoA dehydrogenase: Arc42 (135090549).
  Butanoic acid => Butanoyl-CoA. ATP + Butanoic acid + CoA <=> AMP + Diphosphate + Butanoyl-CoA (R01176, EC 6.2.1.2). Catalysed by medium-chain acyl-CoA synthetase: 135112784.
  Crotonoyl-CoA <=> (S)-3-Hydroxybutanoyl-CoA. (S)-3-Hydroxybutanoyl-CoA <=> Crotonoyl-CoA + H2O (R03026, EC 4.2.1.17). Catalysed by enoyl-CoA hydratase: Echs1 (135103459); enoyl-CoA hydratase / long-chain 3-hydroxyacyl-CoA dehydrogenase: Mtpalpha (135096295).
  (S)-3-Hydroxybutanoyl-CoA <=> Acetoacetyl-CoA. (S)-3-Hydroxybutanoyl-CoA + NAD+ <=> Acetoacetyl-CoA + NADH + H+ (R01975, EC 1.1.1.35). Catalysed by 3-hydroxyacyl-CoA dehydrogenase: 135090551.
  2-Oxoglutarate => 2-Hydroxyglutarate. 2-Hydroxyglutarate + FAD <=> 2-Oxoglutarate + FADH2 (R03534, EC 1.1.99.2). Catalysed by 2-hydroxyglutarate dehydrogenase: L2HGDH (135100698).
